DNA damage response > photoreactivation > 6-4-type photolyase (UVR3)
Chlamydomonas reinhardtii, MapMan bin assignment (PLAZA 5.0)

Identifier: 14.9.1
Parent bin: DNA damage response > photoreactivation

Genes assigned to this bin (1):
- CHLRE_06g278251v5 (uncharacterized protein)
